Organism: Lolium perenne
Source: MapMan bin assignment (PLAZA 5.0)

Component SYP71 (2):
V3.Lp_chr2_0G110, V3.Lp_chr5_0G11682

Component VAMP721/VAMP722 (5):
V3.Lp_chr5_0G624, V3.Lp_chr2_0G10578, V3.Lp_chr4_0G25700, V3.Lp_chr4_0G3458, V3.Lp_chr3_0G21642

MapMan bin: Cell cycle organisation > cytokinesis > cell-plate formation > SNARE cell-plate vesicle fusion complex
Identifier: 13.4.2.3
Parent bin: Cell cycle organisation > cytokinesis > cell-plate formation
Child terms with annotated genes: Cell cycle organisation > cytokinesis > cell-plate formation > SNARE cell-plate vesicle fusion complex > Qc-SNARE component SYP71 (2); Cell cycle organisation > cytokinesis > cell-plate formation > SNARE cell-plate vesicle fusion complex > R-SNARE component VAMP721/VAMP722 (5)
